Fe-Mo cofactor biosynthesis in Desulforamulus ferrireducens

Class: Cofactor biosynthesis. Proteins placed by automatic annotation (unreviewed entries).

Other members. Genes: B0537_09985 (A0A1S6IX86), B0537_09975 (A0A1S6J0L9)
